One subsystem of 2605433.3 (emmamglass/ProbioticsAndWomensHealth), a genome-scale metabolic model of Sphingobacterium phlebotomi: 7 reactions and 24 genes.
The model file names no subsystems; reactions are grouped by the subsystem or pathway that their identifiers have in BiGG, VMH, KEGG or MetaCyc, so a group may be only a fragment of its pathway.
The model names genes by KEGG entries, such as rop:ROP_53120. These are probably homologs, not this organism's own genes.

1. D-Chiro-Inositol:Nad+ Oxidoreductase, EC 1.1.1.18, 1.1.1.369
   (+)-chiro-inositol + NAD <=> (2R,3R,4S,5S,6R)-2,3,4,5,6-pentahydroxycyclohexanone + NADH + H+  (cytosol)
   Genes: rop:ROP_53120 or spsc:E2P86_07780 or alm:AO498_04060 or gim:F1728_21700 or lao:AOX59_17155 or actp:B6G06_06820 or pet:PEIBARAKI_5624 or mhyo:MHL_3371 or gim:F1728_28710 or talb:FTW19_14365 or plh:VT85_08435 or pek:FFJ24_014205 or spsc:E2P86_13585 or stha:NCTC11429_01064 or sphz:E3D81_13750

2. Myo-Inositol-Hexaphosphate 3-Phosphohydrolase, EC 3.1.3.62, 3.1.3.8
   Phytate + H2O <=> Inositol 1,2,4,5,6-pentakisphosphate + Phosphate  (cytosol)
   Genes: sht:KO02_16870

3. Scyllo-Inositol:Nad+ Oxidoreductase, EC 1.1.1.-, 1.1.1.370
   scyllo-Inositol + NAD <=> NADH + H+ + 2-Inosose  (cytosol)
   Genes: psac:PSM36_1243 or xyl:ET495_07535

4. 2,4,6/3,5-Pentahydroxycyclohexanone hydro-lyase, EC 4.2.1.44
   2-Inosose => DKDI + H2O  (cytosol)
   Genes: cbe:Cbei_4546

5. scyllo-inositol:NADP+ oxidoreductase, EC 1.1.1.-, 1.1.1.371
   NADP + scyllo-Inositol <=> NADPH + H+ + 2-Inosose  (cytosol)
   Genes: liv:LIV_2148 or sphn:BV902_14680 or spsc:E2P86_12000 or cbb:CLD_2620

6. 1D-myo-Inositol 1-phosphate phosphohydrolase, EC 3.1.3.25
   Inositol 1-phosphate + H2O => Phosphate + L-Inositol  (cytosol)
   Genes: eat:EAT1b_2794

7. 1D-myo-Inositol 4-phosphate phosphohydrolase, EC 3.1.3.25
   Inositol 4-phosphate + H2O => Phosphate + L-Inositol  (cytosol)
   Genes: eat:EAT1b_2794

Subsystem: Inositol phosphate metabolism